Carbohydrate-active enzymes of one genome, by CAZy family (locus or protein name [GenBank protein]).
Glycoside Hydrolases (GH) in 29 proteins; GlycosylTransferases (GT) in 46 proteins; Carbohydrate Esterases (CE) in 4 proteins; Auxiliary Activitys (AA) in 3 proteins; Carbohydrate-Binding Modules (CBM) in 12 proteins

GH3
  ACJJIO_15870 [XZZ33334.1]
  ACJJIO_18600 (NagZ) [XZZ30779.1]
GH13
  ACJJIO_07460 [XZZ32661.1]
  ACJJIO_07555 [XZZ32679.1]
  ACJJIO_07330 [XZZ32635.1]
  ACJJIO_07455 [XZZ32660.1]
GH16
  ACJJIO_03975 [XZZ31989.1]
GH18
  ACJJIO_14250 [XZZ29951.1]
  ACJJIO_08660 [XZZ32894.1]
GH23
  ACJJIO_13350 [XZZ29778.1]
  ACJJIO_03770 [XZZ31956.1]
  ACJJIO_04250 (MltF) [XZZ32044.1]
  ACJJIO_08120 [XZZ32788.1]
  ACJJIO_18550 [XZZ30769.1]
  ACJJIO_01460 [XZZ31526.1]
GH23+CBM50+CBM50+CBM50
  ACJJIO_02115 [XZZ31650.1]
GH31
  ACJJIO_07450 [XZZ32659.1]
GH65
  ACJJIO_01305 [XZZ31497.1]
GH88
  ACJJIO_14295 [XZZ29959.1]
GH103
  ACJJIO_05400 (MltB) [XZZ32265.1]
  ACJJIO_11235 [XZZ29378.1]
GH178
  ACJJIO_16680 [XZZ30421.1]
GH191
  ACJJIO_00765 [XZZ31396.1]
GHnc
  ACJJIO_08025 [XZZ32769.1]
  ACJJIO_02990 [XZZ31808.1]
GT1
  ACJJIO_03195 [XZZ31848.1]
GT2
  ACJJIO_04265 [XZZ32047.1]
  ACJJIO_18430 [XZZ30748.1]
  ACJJIO_18420 [XZZ30746.1]
  ACJJIO_19545 [XZZ30963.1]
  ACJJIO_14020 [XZZ29905.1]
  ACJJIO_18440 [XZZ30750.1]
  ACJJIO_19535 [XZZ30961.1]
  ACJJIO_10280 [XZZ33200.1]
  ACJJIO_18425 [XZZ30747.1]
  ACJJIO_16955 [XZZ30469.1]
GT2+GT2
  ACJJIO_14170 [XZZ29935.1]
  ACJJIO_14065 [XZZ29914.1]
GT2+GT4
  ACJJIO_14160 [XZZ29933.1]
  ACJJIO_18375 [XZZ30739.1]
GT4
  ACJJIO_14025 [XZZ29906.1]
  ACJJIO_14120 [XZZ29925.1]
  ACJJIO_18465 [XZZ30755.1]
  ACJJIO_01575 [XZZ31549.1]
  ACJJIO_14590 [XZZ30015.1]
  ACJJIO_07775 [XZZ33296.1]
  ACJJIO_07740 [XZZ32716.1]
  ACJJIO_16670 [XZZ30419.1]
  ACJJIO_18460 [XZZ30754.1]
  ACJJIO_16390 [XZZ30363.1]
  ACJJIO_16720 [XZZ30429.1]
  ACJJIO_18910 [XZZ30839.1]
GT8
  ACJJIO_17750 [XZZ30622.1]
GT19
  ACJJIO_03545 (LpxB) [XZZ31914.1]
GT25
  ACJJIO_14905 [XZZ30075.1]
GT28
  ACJJIO_04485 (MurG) [XZZ32090.1]
GT30
  ACJJIO_07770 (WaaA) [XZZ32722.1]
GT51
  ACJJIO_20815 (PbpC) (fragment) [XZZ31209.1]
  ACJJIO_12180 (MrcB) [XZZ29559.1]
  ACJJIO_11090 [XZZ29352.1]
GT84+GH189+GH94
  ACJJIO_20005 [XZZ31053.1]
GT107+GT107
  ACJJIO_14185 (fragment) [XZZ29938.1]
GT119
  ACJJIO_05405 (RodA) [XZZ32266.1]
  ACJJIO_04490 (FtsW) [XZZ32091.1]
GT121
  ACJJIO_07795 [XZZ32726.1]
GTnc
  ACJJIO_13525 [XZZ29809.1]
  ACJJIO_14180 [XZZ29937.1]
  ACJJIO_14125 [XZZ29926.1]
  ACJJIO_14060 [XZZ29913.1]
CE4
  ACJJIO_16045 [XZZ30297.1]
  ACJJIO_16580 [XZZ30401.1]
CE9
  ACJJIO_05080 (NagA) [XZZ32201.1]
CE11
  ACJJIO_04460 (LpxC) [XZZ32086.1]
AA10+CBM12+CBM12
  ACJJIO_16975 [XZZ30473.1]
AA10+CBM5
  ACJJIO_17375 [XZZ30548.1]
AA10+CBM73
  ACJJIO_07025 (GbpA) [XZZ32575.1]
CBM2+CBM2
  ACJJIO_16470 [XZZ30379.1]
CBM5+CBM5+GH19
  ACJJIO_05775 [XZZ32333.1]
CBM13
  ACJJIO_01855 [XZZ31599.1]
CBM48+GH13
  ACJJIO_06745 (PulA) [XZZ32520.1]
CBM50
  ACJJIO_15925 [XZZ30273.1]
  ACJJIO_10000 [XZZ33145.1]
  ACJJIO_11185 [XZZ29369.1]
CBM92
  ACJJIO_19790 [XZZ31012.1]

The entry described above is Microbulbifer sp. TRSA005.